A KEGG organism pathway
Organism: Thiothrix litoralis (Prokaryotes > Bacteria > other Gammaproteobacteria > Thiothrix)
Projected from a reference pathway through KEGG orthologs, so not all of it need apply to this organism.

[Reaction sequence 1]
(1) L-Glutamate => L-Glutamyl 5-phosphate. ATP + L-Glutamate <=> ADP + L-Glutamyl 5-phosphate (R00239, EC 2.7.2.11). Catalysed by glutamate 5-kinase: J9253_14745.
(2) L-Glutamyl 5-phosphate => L-Glutamate 5-semialdehyde. L-Glutamate 5-semialdehyde + Orthophosphate + NADP+ <=> L-Glutamyl 5-phosphate + NADPH + H+ (R03313, EC 1.2.1.41). Catalysed by glutamate-5-semialdehyde dehydrogenase: J9253_06450.
(3) L-Glutamate 5-semialdehyde <=> (S)-1-Pyrroline-5-carboxylate. L-Glutamate 5-semialdehyde <=> (S)-1-Pyrroline-5-carboxylate + H2O (R03314). Non-enzymatic.
(4) (S)-1-Pyrroline-5-carboxylate <=> L-Proline. L-Proline + NADP+ <=> (S)-1-Pyrroline-5-carboxylate + NADPH + H+ (R01251, EC 1.5.1.2). Catalysed by pyrroline-5-carboxylate reductase: J9253_15570.

[Reaction sequence 2 (genes listed for only part of it)]
(1) L-Arginine => Agmatine. L-Arginine <=> Agmatine + CO2 (R00566, EC 4.1.1.19). Catalysed by arginine decarboxylase: speA (J9253_14240).
(2) Agmatine => Putrescine. Reaction R01157. No gene is listed for this step.
(3) New starting compound: S-Adenosyl-L-methionine => S-Adenosylmethioninamine. S-Adenosyl-L-methionine + H+ <=> S-Adenosylmethioninamine + CO2 (R00178, EC 4.1.1.50). Catalysed by S-adenosylmethionine decarboxylase: speD (J9253_14805).
(4) S-Adenosylmethioninamine + Putrescine => Spermidine. S-Adenosylmethioninamine + Putrescine <=> 5'-Methylthioadenosine + Spermidine (R01920, EC 2.5.1.16). Catalysed by spermidine synthase: speE (J9253_16035).

[Further reactions]
L-Arginine <=> Guanidinoacetate. L-Arginine + Glycine <=> L-Ornithine + Guanidinoacetate (R00565, EC 2.1.4.1). Catalysed by glycine amidinotransferase: J9253_15730.
(S)-1-Pyrroline-5-carboxylate <=> L-Proline. L-Proline + NAD+ <=> (S)-1-Pyrroline-5-carboxylate + NADH + H+ (R01248, EC 1.5.1.2). Catalysed by pyrroline-5-carboxylate reductase: J9253_15570.
L-Arginine => L-Ornithine. L-Arginine + H2O <=> L-Ornithine + Urea (R00551, EC 3.5.3.1). Catalysed by arginase: J9253_15875.
4-Aminobutanoate => 4-Guanidinobutanoate. L-Arginine + 4-Aminobutanoate <=> L-Ornithine + 4-Guanidinobutanoate (R01989, EC 2.1.4.1). Catalysed by glycine amidinotransferase: J9253_15730.
Agmatine => N-Carbamoylputrescine. Agmatine + H2O <=> N-Carbamoylputrescine + Ammonia (R01416, EC 3.5.3.12). Catalysed by agmatine deiminase: J9253_09155.
N-Carbamoylputrescine => Putrescine. N-Carbamoylputrescine + H2O <=> Putrescine + CO2 + Ammonia (R01152, EC 3.5.1.53). Catalysed by N-carbamoylputrescine amidase: J9253_06955.
L-Proline => Hydroxyproline. L-Proline + 2-Oxoglutarate + Oxygen <=> Hydroxyproline + Succinate + CO2 (R01252, EC 1.14.11.2). Catalysed by prolyl 4-hydroxylase: J9253_15325, J9253_18990.
L-1-Pyrroline-3-hydroxy-5-carboxylate => Hydroxyproline. Hydroxyproline + NAD+ <=> L-1-Pyrroline-3-hydroxy-5-carboxylate + NADH + H+ (R03291, EC 1.5.1.2). Catalysed by pyrroline-5-carboxylate reductase: J9253_15570.
L-1-Pyrroline-3-hydroxy-5-carboxylate => Hydroxyproline. Hydroxyproline + NADP+ <=> L-1-Pyrroline-3-hydroxy-5-carboxylate + NADPH + H+ (R03293, EC 1.5.1.2). Catalysed by pyrroline-5-carboxylate reductase: J9253_15570.
L-erythro-4-Hydroxyglutamate => (4R)-4-Hydroxy-2-oxoglutarate. L-erythro-4-Hydroxyglutamate + 2-Oxoglutarate <=> (4R)-4-Hydroxy-2-oxoglutarate + L-Glutamate (R05052, EC 2.6.1.1). Catalysed by aspartate aminotransferase: J9253_06965.
Peptide => L-Proline. Peptide + H2O <=> L-Proline + Peptide (R00135, EC 3.4.11.5). Catalysed by proline iminopeptidase: pip (J9253_13345), J9253_13725.
cis-3-Hydroxy-L-proline => 1-Pyrroline-2-carboxylate. cis-3-Hydroxy-L-proline <=> 1-Pyrroline-2-carboxylate + H2O (R11625, EC 4.2.1.171). Catalysed by cis-L-3-hydroxyproline dehydratase: J9253_15835, J9253_15855.

[Compounds on the reference map, across all species]
Peptide; S-Adenosyl-L-methionine; Pyruvate; L-Glutamate; Glyoxylate; L-Arginine; L-Ornithine; Urea; Putrescine; L-Proline; Agmatine; Sarcosine; p-Coumaroyl-CoA; Creatine; Spermidine; 4-Aminobutanoate; Feruloyl-CoA; 5-Aminopentanoate; N-Carbamoylputrescine; L-Aspartate 4-semialdehyde; Nitric oxide; 4-Aminobutyraldehyde; Guanidinoacetate; Spermine; D-Proline; Creatinine; Homocarnosine; 1,3-Diaminopropane; 4-Guanidinobutanoate; N-Carbamoylsarcosine; 5-Amino-2-oxopentanoic acid; S-Adenosylmethioninamine; Hydroxyproline; L-Glutamate 5-semialdehyde; N-Acetyl-L-glutamate 5-semialdehyde; Nopaline; Phosphocreatine; N-Methylhydantoin; 4-Guanidinobutanal; N-Acetylputrescine; 4-Acetamidobutanoate; 4-Guanidinobutanamide; Phosphoguanidinoacetate; L-Glutamyl 5-phosphate; N2-Succinyl-L-arginine; Norspermidine; N2-Succinyl-L-ornithine; 1-Pyrroline-2-carboxylate; 5-Guanidino-2-oxopentanoate; (S)-1-Pyrroline-5-carboxylate; Octopine; L-1-Pyrroline-3-hydroxy-5-carboxylate; trans-3-Hydroxy-L-proline; N-Succinyl-L-glutamate; N-Succinyl-L-glutamate 5-semialdehyde; N(omega)-Hydroxyarginine; N4-Acetylaminobutanal; L-4-Hydroxyglutamate semialdehyde; L-Arginine phosphate; (4R)-4-Hydroxy-2-oxoglutarate; L-erythro-4-Hydroxyglutamate; Feruloylputrescine; gamma-L-Glutamylputrescine; gamma-Glutamyl-gamma-aminobutyraldehyde; 4-(L-gamma-Glutamylamino)butanoate; Carboxyspermidine; Carboxynorspermidine; p-Coumaroylputrescine; cis-3-Hydroxy-L-proline; N1-(3-Aminopropyl)agmatine; N1-[(S)-3-amino-3-carboxypropyl]agmatine

This pathway is Arginine and proline metabolism - Thiothrix litoralis.
KEGG pathway tlo00330
Class: Metabolism > Amino acid metabolism

[Modules complete in this genome]
Proline biosynthesis, glutamate => proline (M00015)

[Related pathways]
Citrate cycle (TCA cycle); Arginine biosynthesis; Alanine, aspartate and glutamate metabolism; Glycine, serine and threonine metabolism; Cysteine and methionine metabolism; Lysine degradation; beta-Alanine metabolism; D-Amino acid metabolism; Glutathione metabolism; Glyoxylate and dicarboxylate metabolism; Butanoate metabolism; Pantothenate and CoA biosynthesis
